L-proline biosynthesis in Corynebacterium matruchotii ATCC 14266

Class: Amino-acid biosynthesis. Proteins placed by automatic annotation (unreviewed entries).

Sub-pathway: L-glutamate 5-semialdehyde from L-glutamate
Step 1 of 2: glutamate 5-kinase (EC 2.7.2.11). Genes: proB (HMPREF0299_7025, E0DGM7)
  L-glutamate + ATP = L-glutamyl 5-phosphate + ADP [RHEA:14877]
Step 2 of 2: glutamate-5-semialdehyde dehydrogenase (EC 1.2.1.41). Genes: proA (HMPREF0299_7024, E0DGM6)
  L-glutamate 5-semialdehyde + phosphate + NADP(+) = L-glutamyl 5-phosphate + NADPH + H(+) [RHEA:19541]

Sub-pathway: L-proline from L-glutamate 5-semialdehyde
Step 1 of 1: pyrroline-5-carboxylate reductase (EC 1.5.1.2). Genes: proC (HMPREF0299_5887, E0DC42)
  L-proline + NADP(+) = (S)-1-pyrroline-5-carboxylate + NADPH + 2 H(+) [RHEA:14109]
  L-proline + NAD(+) = (S)-1-pyrroline-5-carboxylate + NADH + 2 H(+) [RHEA:14105]
